Acylcarnitine 2-Hydroxyundec-7-enoylcarnitine (SMP0123962, PW125418)

Organism: Homo sapiens
Category: Metabolic

Description
2-Hydroxyundec-7-enoylcarnitine is an acylcarnitine. The general role of acylcarnitines is to transport acyl-groups, organic acids and fatty acids, from the cytoplasm into the mitochondria so that they can be broken down to produce energy. As part of this process, 2-hydroxyundec-7-enoic acid is first transported into the cell via the long-chain fatty acid transport protein 1 (FATP1). Once inside the cell it undergoes a reaction to form an acyl-CoA derivative called 2-hydroxyundec-7-enoyl-CoA. This reaction is facilitated by the long-chain fatty-acid CoA ligase 1 protein, which adds a CoA moiety to appropriate acyl groups. Many acyl-CoA groups will then further react with other zwitterionic compounds such as carnitine (to form acylcarnitines) and amino acids (to form acyl amides). The carnitine needed to form acylcarnitines inside the cell is transported into the cell by the organic cation/carnitine transporter 2. In forming an acylcarnitine derivative, 2-hydroxyundec-7-enoyl-CoA reacts with L-carnitine to form 2-hydroxyundec-7-enoylcarnitine. This reaction is catalyzed by carnitine O-palmitoyltransferase. This enzyme resides in the mitochondrial outer membrane. While this reaction takes place, the 2-hydroxyundec-7-enoylcarnitine is moved into the mitochondrial intermembrane space. Following the reaction, the newly synthesized acylcarnitine is transported into the mitochondrial matrix by a mitochondrial carnitine/acylcarnitine carrier protein found in the mitochondrial inner membrane. Once in the matrix, 2-hydroxyundec-7-enoylcarnitine can react with the carnitine O-palmitoyltransferase 2 enzyme found in the mitochondrial inner membrane to once again form 2-hydroxyundec-7-enoyl-CoA and L-carnitine. 2-Hydroxyundec-7-enoyl-CoA then enters into the mitochondrial beta-oxidation pathway to form aceytl-CoA. Acetyl-CoA can go on to enter the TCA cycle, or it can react with L-carnitine to form L-acetylcarnitine in a reaction catalyzed by Carnitine O-acetyltransferase. This reaction can occur in both directions, and L-acetylcarnitine and CoA can react to form acetyl-CoA and L-carnitine in certain circumstances. Finally, acetyl-CoA in the cytosol can be catalyzed by acetyl-CoA carboxylase 1 to form malonyl-CoA, which inhibits the action of carnitine O-palmitoyltransferase 1, thereby preventing 2-hydroxyundec-7-enoylcarnitine from forming and thereby preventing it from being transported into the mitochondria.

Reactions among these elements
1. Malonyl-CoA => Acetyl-CoA + Carbon dioxide; catalyst: Malonyl-CoA decarboxylase, mitochondrial (MLYCD)
2. Acetyl-CoA + L-Carnitine <=> L-Acetylcarnitine + Coenzyme A; catalyst: Carnitine O-acetyltransferase (CRAT)
3. L-Acetylcarnitine + L-Carnitine => Acetyl-CoA + Coenzyme A; catalyst: Carnitine O-acetyltransferase (CRAT)
4. Acetyl-CoA => Malonyl-CoA; catalyst: Acetyl-CoA carboxylase 1 (ACACA)

Proteins
Carnitine O-palmitoyltransferase 1, liver isoform (CPT1A, P50416); Long-chain fatty acid transport protein 1 (SLC27A1, Q6PCB7); Mitochondrial carnitine/acylcarnitine carrier protein (SLC25A20, O43772); Long-chain-fatty-acid--CoA ligase 1 (ACSL1, P33121); Acetyl-CoA carboxylase 1 (ACACA, Q13085); Malonyl-CoA decarboxylase, mitochondrial (MLYCD, O95822); Carnitine O-palmitoyltransferase 2, mitochondrial (CPT2, P23786); Carnitine O-acetyltransferase (CRAT, P43155); Transporter

Genes in the diagram
SLC22A5

Compounds and other labels in the diagram
Acetyl-CoA; Adenosine monophosphate; Adenosine triphosphate; Biotin; Carbon dioxide; Coenzyme A; Fatty Acids; L-Acetylcarnitine; L-Carnitine; Magnesium; Malonyl-CoA; Manganese; Pyrophosphate

References
PMID 1607358, PMID 8584017, PMID 14702039, PMID 12189492, PMID 7892212